Organism: Sphingobium scionense. Proteins placed by automatic annotation (unreviewed entries).

Sub-pathway: 7,8-dihydrofolate from 2-amino-4-hydroxy-6-hydroxymethyl-7,8-dihydropteridine diphosphate and 4-aminobenzoate
Step 2 of 2: tetrahydrofolate synthase (EC 6.3.2.17). Genes: GGQ90_000713 (A0A7W6LM91)
  (6S)-5,6,7,8-tetrahydrofolyl-(gamma-L-Glu)(n) + L-glutamate + ATP = (6S)-5,6,7,8-tetrahydrofolyl-(gamma-L-Glu)(n+1) + ADP + phosphate + H(+) [RHEA:10580]

Sub-pathway: 5,6,7,8-tetrahydrofolate from 7,8-dihydrofolate
Step 1 of 1: dihydrofolate reductase (EC 1.5.1.3). Genes: GGQ90_001202 (A0A7W6LQF0)
  (6S)-5,6,7,8-tetrahydrofolate + NADP(+) = 7,8-dihydrofolate + NADPH + H(+) [RHEA:15009]

Not placed at a step:
Other members. Genes: GGQ90_003738 (A0A7W6PX59)

Pathway: tetrahydrofolate biosynthesis (cofactor biosynthesis) in Sphingobium scionense.
